# Protein modification > S-glutathionylation

Organism: Glycine max
Source: MapMan bin assignment (PLAZA 5.0)

Protein modification > S-glutathionylation > glutaredoxin (49):
LOC100790980, LOC100808865, LOC100499748, LOC100792704, LOC100305906, LOC100818015, LOC100803979, LOC100784603, LOC100780137, LOC100820510, LOC100778024, LOC100527634, LOC100811183, LOC100791969, LOC100811394, LOC100527118, LOC100819447, LOC100775537, LOC100809924, LOC100305517, Glyma.17G227700, LOC100818945, LOC100815509, LOC100777703, LOC100775606,
LOC100797942, LOC100816947, LOC100500348, LOC100788094, LOC100791149, LOC100306716, LOC100810642, LOC100527558, LOC100797192, LOC100790463, LOC100818026, LOC106794875, LOC100791335, LOC100305876, LOC100305984, LOC100784069, LOC106794948, LOC100818445, LOC100789514, LOC100810325, LOC100781748, LOC100500442, LOC100305955, LOC100798715

Identifier: 18.8
Parent bin: Protein modification
Child terms with annotated genes: Protein modification > S-glutathionylation > glutaredoxin (49)
